Organism: Calamus simplicifolius
Source: MapMan bin assignment (PLAZA 5.0)

Genes assigned to this bin (3):
- CALSI_Maker00000013
- CALSI_Maker00001582
- CALSI_Maker00027147

MapMan bin: Protein biosynthesis > ribosome biogenesis > small ribosomal subunit (SSU) > SSU proteome > component RPS21
Identifier: 17.1.3.1.23
Parent bin: Protein biosynthesis > ribosome biogenesis > small ribosomal subunit (SSU) > SSU proteome
